Organism: Hwangdonia SCSIO 19198, genome GCF_032814565.1 (Bacteroidota); 17 of 23 orthologous groups of one pathway present.

- AroGA, 3-deoxy-D-arabino-heptulosonate 7-phosphate (DAHP) synthase (COG2876; EC 2.5.1.54): RNZ46_RS04265 (WP_316984137.1, 360 aa)
- AroB, 3-dehydroquinate synthetase (COG0337; EC 4.2.3.4): RNZ46_RS15270 (WP_316983035.1, 355 aa)
- AroQ, 3-dehydroquinate dehydratase (COG0757; EC 4.2.1.10): RNZ46_RS01845 (WP_316983691.1, 137 aa)
- AroE, Shikimate 5-dehydrogenase (COG0169; EC 1.1.1.25): RNZ46_RS11535 (WP_316982348.1, 245 aa)
- AroK, Shikimate kinase (COG0703; EC 2.7.1.71): RNZ46_RS16565 (WP_316983283.1, 173 aa)
- AroA, 5-enolpyruvylshikimate-3-phosphate synthase (COG0128; EC 2.5.1.19): RNZ46_RS04220 (WP_316984128.1, 409 aa)
- AroC, Chorismate synthase (COG0082; EC 4.2.3.5): RNZ46_RS15960 (WP_316983169.1, 353 aa)
- PheA, Chorismate mutase (COG1605; EC 5.4.99.5): RNZ46_RS04265 (WP_316984137.1, 360 aa)
- PheA2, Prephenate dehydratase (COG0077; EC 4.2.1.51): RNZ46_RS04280 (WP_316984140.1, 275 aa)
- TyrA, Prephenate dehydrogenase (COG0287; EC 1.3.1.12): RNZ46_RS04270 (WP_316984138.1, 283 aa)
- TrpE, Anthranilate/para-aminobenzoate synthases component I (COG0147): RNZ46_RS10780 (WP_316982209.1, 465 aa), RNZ46_RS13950 (WP_316982779.1, 433 aa)
- PabA, Anthranilate/para-aminobenzoate synthase component II (glutamine amidotransferase) (COG0512): RNZ46_RS10775 (WP_316982208.1, 187 aa)
- TrpD, Anthranilate phosphoribosyltransferase glycosyltransferase domain (COG0547; EC 2.4.2.18): RNZ46_RS10770 (WP_316982207.1, 330 aa)
- TrpF, Phosphoribosylanthranilate isomerase (COG0135; EC 5.3.1.24): RNZ46_RS10760 (WP_316982205.1, 225 aa)
- TrpC, Indole-3-glycerol phosphate synthase (COG0134; EC 4.1.1.48): RNZ46_RS10765 (WP_316982206.1, 261 aa)
- TrpA, Tryptophan synthase alpha chain (COG0159; EC 4.2.1.20): RNZ46_RS10750 (WP_316982203.1, 254 aa)
- TrpB, Tryptophan synthase beta chain (COG0133; EC 4.2.1.20): RNZ46_RS10755 (WP_316982204.1, 393 aa)
Not found in this genome: AroG1 (COG0722), AroG2 (COG3200), AroD (COG0710), AroK2 (COG1685), AroH (COG4401), TrpB2 (COG1350)

Pathway or system: Aromatic amino acid biosynthesis.
